Starch and sucrose metabolism - Streptomyces nojiriensis
KEGG pathway snf00500
Organism: Streptomyces nojiriensis (Prokaryotes > Bacteria > Actinomycetota > Streptomyces)
Genes are placed on KEGG's reference pathway by orthology. The organism may not use every step.
Only part of this genome's gene assignments is listed here.
Class: Metabolism > Carbohydrate metabolism

Trehalose biosynthesis, D-glucose-1P => trehalose (module M00565, partly present)
Step 1: D-Glucose 1-phosphate => ADP-glucose. Reaction R00948.
Step 2: ADP-glucose => Amylose. Reaction R02421.
Step 3: Amylose <=> Starch (R02110, EC 2.4.1.18). Catalysed by 1,4-alpha-glucan branching enzyme: glgB (JYK04_05812).
Step 4: Starch => Maltodextrin. Starch + n H2O <=> (n+1) Maltodextrin (R11261, EC 3.2.1.68). Catalysed by isoamylase: glgX_1 (JYK04_02108), glgX_2 (JYK04_05839), glgX_3 (JYK04_06476).
Step 5: Maltodextrin <=> 1-alpha-D-[(1->4)-alpha-D-Glucosyl](n-1)-alpha-D-glucopyranoside (R01824, EC 5.4.99.15). Catalysed by (1->4)-alpha-D-glucan 1-alpha-D-glucosylmutase: treY (JYK04_06474).
Step 6: 1-alpha-D-[(1->4)-alpha-D-Glucosyl](n-1)-alpha-D-glucopyranoside => alpha,alpha-Trehalose. 1-alpha-D-[(1->4)-alpha-D-Glucosyl](n-1)-alpha-D-glucopyranoside + H2O <=> alpha,alpha-Trehalose + Maltodextrin (R11256, EC 3.2.1.141). Catalysed by maltooligosyltrehalose trehalohydrolase: treZ (JYK04_06467).

Further reactions
* D-Glucose 1-phosphate => UDP-glucose. UTP + D-Glucose 1-phosphate <=> Diphosphate + UDP-glucose (R00289, EC 2.7.7.9). Catalysed by UTP--glucose-1-phosphate uridylyltransferase: gtaB_1 (JYK04_01853), gtaB_2 (JYK04_03748).
* Starch => D-Glucose 1-phosphate. Starch + Orthophosphate <=> Amylose + D-Glucose 1-phosphate (R02111, EC 2.4.1.1). Catalysed by glycogen phosphorylase: glgP (JYK04_05818); 4-alpha-glucanotransferase: malQ (JYK04_03286).
* D-Glucose => D-Glucose 6-phosphate. ATP + D-Glucose <=> ADP + D-Glucose 6-phosphate (R00299, EC 2.7.1.2). Catalysed by glucokinase: glkA_1 (JYK04_02811), glkA_2 (JYK04_04030), glkA_3 (JYK04_06187), glkA_4 (JYK04_06692).
* D-Glucose 6-phosphate <=> D-Fructose 6-phosphate (R00771, EC 5.3.1.9). Catalysed by glucose-6-phosphate isomerase: pgi (JYK04_02580).
* UDP-glucose + D-Glucose 6-phosphate => alpha,alpha'-Trehalose 6-phosphate. UDP-glucose + alpha-D-Glucose 6-phosphate <=> UDP + alpha,alpha'-Trehalose 6-phosphate (R02737, EC 2.4.1.15). Catalysed by trehalose 6-phosphate synthase: otsA (JYK04_04026).
* alpha,alpha'-Trehalose 6-phosphate => alpha,alpha-Trehalose. alpha,alpha'-Trehalose 6-phosphate + H2O <=> alpha,alpha-Trehalose + Orthophosphate (R02778, EC 3.1.3.12). Catalysed by trehalose 6-phosphate phosphatase: otsB (JYK04_04027).
* alpha,alpha-Trehalose => alpha,alpha'-Trehalose 6-phosphate. alpha,alpha-Trehalose + Protein N(pi)-phospho-L-histidine <=> alpha,alpha'-Trehalose 6-phosphate + Protein histidine (R02780, EC 2.7.1.201). Catalysed by sugar PTS system EIIA component: crr (JYK04_02008).
* alpha-Maltose 1-phosphate => Amylose. alpha-Maltose 1-phosphate + Amylose(n) <=> Orthophosphate + Amylose(n+2) (R09994, EC 2.4.99.16). Catalysed by starch synthase (maltosyl-transferring): glgE1 (JYK04_05815).
* Cellobiose => D-Glucose. Cellobiose + H2O <=> 2 D-Glucose (R00306, EC 3.2.1.21). Catalysed by beta-glucosidase: JYK04_01951, bglB (JYK04_03095), JYK04_05668; beta-glucosidase: JYK04_03413.
* 6-Phospho-beta-D-glucosyl-(1,4)-D-glucose => D-Glucose 6-phosphate + D-Glucose. 6-Phospho-beta-D-glucosyl-(1,4)-D-glucose + H2O <=> D-Glucose + D-Glucose 6-phosphate (R00839, EC 3.2.1.86). Catalysed by 6-phospho-beta-glucosidase: licH_1 (JYK04_03294), licH_2 (JYK04_06819).
* Cellulose => Cellodextrin. Cellulose + H2O <=> Cellulose + Cellodextrin (R11307, EC 3.2.1.4). Catalysed by endoglucanase: JYK04_01216, cenA (JYK04_05791).
* Cellodextrin => Cellobiose + D-Glucose. Cellodextrin + (n-2) H2O <=> (n-2) D-Glucose + Cellobiose (R02887, EC 3.2.1.21). Catalysed by beta-glucosidase: JYK04_01951, bglB, JYK04_05668; beta-glucosidase: JYK04_03413.
* Cellodextrin <=> Cellobiose (R11308, EC 3.2.1.4). Catalysed by endoglucanase: JYK04_01216, cenA.
* Starch => D-Glucose. Starch + H2O <=> D-Glucose + Starch (R01790, EC 3.2.1.3). Catalysed by glucoamylase: JYK04_00790.
* Starch <=> Dextrin + Maltose (R02112, EC 3.2.1.1). Catalysed by alpha-amylase: aml (JYK04_02903); maltose alpha-D-glucosyltransferase / alpha-amylase: treS (JYK04_05814).
* Maltose => D-Glucose. Maltose + H2O <=> 2 D-Glucose (R00028, EC 3.2.1.20). Catalysed by alpha-glucosidase: malL_1 (JYK04_00514), JYK04_02012, malL_2 (JYK04_02908), malL_3 (JYK04_02912).
* Maltose <=> alpha,alpha-Trehalose (R01557, EC 5.4.99.16). Catalysed by maltose alpha-D-glucosyltransferase / alpha-amylase: treS.
* Maltose => Maltose 6'-phosphate. Protein N(pi)-phospho-L-histidine + Maltose <=> Protein histidine + Maltose 6'-phosphate (R04111, EC 2.7.1.208). Catalysed by sugar PTS system EIIA component: crr.
* Maltose => D-Glucose + Amylose. Amylose + n D-Glucose <=> n Maltose (R05196, EC 2.4.1.25). Catalysed by 4-alpha-glucanotransferase: malQ.
* Maltose => alpha-Maltose 1-phosphate. ATP + Maltose <=> ADP + alpha-Maltose 1-phosphate (R09945, EC 2.7.1.175). Catalysed by maltokinase: mak (JYK04_05813).
* Dextrin => D-Glucose. Dextrin + H2O <=> D-Glucose + Dextrin (R01791, EC 3.2.1.3). Catalysed by glucoamylase: JYK04_00790.
* Maltodextrin => Maltose. Maltodextrin + H2O <=> Maltose (R11262, EC 3.2.1.1). Catalysed by alpha-amylase: aml; maltose alpha-D-glucosyltransferase / alpha-amylase: treS.
* Sucrose => D-Glucose + D-Fructose. Sucrose + H2O <=> D-Fructose + D-Glucose (R00801, EC 3.2.1.20). Catalysed by alpha-glucosidase: malL_1, JYK04_02012, malL_2, malL_3.
* D-Fructose => D-Fructose 6-phosphate. ATP + D-Fructose <=> ADP + D-Fructose 6-phosphate (R00760, EC 2.7.1.4). Catalysed by fructokinase: kdgK_1 (JYK04_02595), gmuE (JYK04_07332).
* Sucrose => Sucrose 6-phosphate. Sucrose + Protein N(pi)-phospho-L-histidine <=> Sucrose 6-phosphate + Protein histidine (R00811, EC 2.7.1.211). Catalysed by sucrose PTS system EIIBCA or EIIBC component: JYK04_03988.
* beta-D-Glucoside => D-Glucose. beta-D-Glucoside + H2O <=> D-Glucose + ROH (R03527, EC 3.2.1.21). Catalysed by beta-glucosidase: JYK04_01951, bglB, JYK04_05668; beta-glucosidase: JYK04_03413.
